MapMan bin: Multi-process regulation > circadian clock system > core oscillator protein (LHY/CCA1)
Species: Saccharum spontaneum
Database: MapMan bin assignment (PLAZA 5.0)
Identifier: 27.1.1
Parent bin: Multi-process regulation > circadian clock system

Genes assigned to this bin (4):
- Sspon.06G0010960-1A
- Sspon.06G0010960-4D
- Sspon.06G0010960-2B
- Sspon.06G0010960-1T
